Cell wall organisation > hemicellulose > arabinogalactan > modification
Solanum lycopersicum, MapMan bin assignment (PLAZA 5.0)

Identifier: 21.2.5.2
Parent bin: Cell wall organisation > hemicellulose > arabinogalactan
Child terms with annotated genes: Cell wall organisation > hemicellulose > arabinogalactan > modification > beta-1,3-galactosidase (GH43) (4)

Cell wall organisation > hemicellulose > arabinogalactan > modification > beta-1,3-galactosidase (GH43) (4):
LOC101256721, LOC101262370, Solyc03g043970.3, Solyc03g043990.1
